# Viral life cycle - HIV-1 - Acinetobacter ursingii
KEGG pathway aug03250
Organism: Acinetobacter ursingii (Prokaryotes > Bacteria > other Gammaproteobacteria > Acinetobacter)
Projected from a reference pathway through KEGG orthologs, so not all of it need apply to this organism.
Only part of this genome's gene assignments is listed here.
Class: Genetic Information Processing > Information processing in viruses

## Genes
  URS_1086: peptidyl-prolyl cis-trans isomerase PpiA precursor [K03767; EC 5.2.1.8]
